A KEGG organism pathway
Organism: Falco peregrinus (peregrine falcon) (Eukaryotes > Animals > Birds > Falconiformes)
Genes are placed on KEGG's reference pathway by orthology. The organism may not use every step.

Reaction sequence 1
Step 1: Propanoyl-CoA => (S)-Methylmalonyl-CoA. ATP + Propanoyl-CoA + HCO3- <=> ADP + Orthophosphate + (S)-Methylmalonyl-CoA (R01859, EC 6.4.1.3). Catalysed by propionyl-CoA carboxylase alpha subunit: PCCA (101916837); propionyl-CoA carboxylase beta subunit: PCCB (101915463).
Step 2: (S)-Methylmalonyl-CoA <=> (R)-Methylmalonyl-CoA. (R)-Methylmalonyl-CoA <=> (S)-Methylmalonyl-CoA (R02765, EC 5.1.99.1). Catalysed by methylmalonyl-CoA/ethylmalonyl-CoA epimerase: MCEE (101914747).
Step 3: (R)-Methylmalonyl-CoA <=> Succinyl-CoA (R00833, EC 5.4.99.2). Catalysed by methylmalonyl-CoA mutase: MMUT (101922084).

Reaction sequence 2 (genes listed for only part of it)
Step 1: Propanoyl-CoA <=> Propenoyl-CoA. Electron-transferring flavoprotein + Propanoyl-CoA <=> Reduced electron-transferring flavoprotein + Propenoyl-CoA (R04432, EC 1.3.8.1). Catalysed by butyryl-CoA dehydrogenase: ACADS (101913588). Alternatively: Propanoyl-CoA + Oxygen <=> Propenoyl-CoA + Hydrogen peroxide (R12356, EC 1.3.3.6). Catalysed by acyl-CoA oxidase: ACOX3 (101911195), ACOX1 (101922049).
Step 2: Propenoyl-CoA <=> 3-Hydroxypropionyl-CoA. 3-Hydroxypropionyl-CoA <=> Propenoyl-CoA + H2O (R03045, EC 4.2.1.17). Catalysed by enoyl-CoA hydratase: ECHS1 (101911475); enoyl-CoA hydratase / 3-hydroxyacyl-CoA dehydrogenase / 3,2-trans-enoyl-CoA isomerase: EHHADH (101918474); enoyl-CoA hydratase / long-chain 3-hydroxyacyl-CoA dehydrogenase: HADHA (101918262).
Step 3: 3-Hydroxypropionyl-CoA => 3-Hydroxypropanoate. 3-Hydroxypropanoate + CoA <=> 3-Hydroxypropionyl-CoA + H2O (R03158, EC 3.1.2.4). Catalysed by 3-hydroxyisobutyryl-CoA hydrolase: HIBCH (101912934).
Step 4: 3-Hydroxypropanoate <=> 3-Oxopropanoate. Reaction R01608. No gene is listed for this step.
Step 5: 3-Oxopropanoate => Acetyl-CoA. 3-Oxopropanoate + CoA + NAD+ <=> Acetyl-CoA + CO2 + NADH + H+ (R00705, EC 1.2.1.18, 1.2.1.27). Catalysed by malonate-semialdehyde dehydrogenase (acetylating) / methylmalonate-semialdehyde dehydrogenase: ALDH6A1 (101918765). Alternatively: 3-Oxopropanoate + CoA + NADP+ <=> Acetyl-CoA + CO2 + NADPH + H+ (R00706, EC 1.2.1.18). Catalysed by malonate-semialdehyde dehydrogenase (acetylating) / methylmalonate-semialdehyde dehydrogenase: ALDH6A1.

Further reactions
- Propanoyl-CoA <=> Propionyladenylate. Propionyladenylate + CoA <=> AMP + Propanoyl-CoA (R00926, EC 6.2.1.1, 6.2.1.17). Catalysed by acetyl-CoA synthetase: 101919275, ACSS1 (101922169), ACSS2 (101924381); propionyl-CoA synthetase: ACSS3 (101913283).
- Propionyladenylate <=> Propanoate. ATP + Propanoate <=> Diphosphate + Propionyladenylate (R01354, EC 6.2.1.1, 6.2.1.17). Catalysed by acetyl-CoA synthetase: 101919275, ACSS1, ACSS2; propionyl-CoA synthetase: ACSS3.
- Thiamin diphosphate + 2-Oxobutanoate => 2-(alpha-Hydroxypropyl)thiamine diphosphate. 2-Oxobutanoate + Thiamin diphosphate <=> 2-(alpha-Hydroxypropyl)thiamine diphosphate + CO2 (R10996, EC 1.2.4.4). Catalysed by 2-oxoisovalerate dehydrogenase E1 component subunit alpha: BCKDHA (101913651); 2-oxoisovalerate dehydrogenase E1 component subunit beta: BCKDHB (101918832).
- 2-(alpha-Hydroxypropyl)thiamine diphosphate + Enzyme N6-(lipoyl)lysine <=> Enzyme N6-(S-propyldihydrolipoyl)lysine + Thiamin diphosphate (R10997, EC 1.2.4.4). Catalysed by 2-oxoisovalerate dehydrogenase E1 component subunit alpha: BCKDHA; 2-oxoisovalerate dehydrogenase E1 component subunit beta: BCKDHB.
- Enzyme N6-(S-propyldihydrolipoyl)lysine => Enzyme N6-(dihydrolipoyl)lysine + Propanoyl-CoA. Propanoyl-CoA + Enzyme N6-(dihydrolipoyl)lysine <=> CoA + Enzyme N6-(S-propyldihydrolipoyl)lysine (R10998, EC 2.3.1.168). Catalysed by 2-oxoisovalerate dehydrogenase E2 component (dihydrolipoyl transacylase): DBT (101920774).
- Enzyme N6-(dihydrolipoyl)lysine => Enzyme N6-(lipoyl)lysine. Enzyme N6-(dihydrolipoyl)lysine + NAD+ <=> Enzyme N6-(lipoyl)lysine + NADH + H+ (R07618, EC 1.8.1.4). Catalysed by dihydrolipoyl dehydrogenase: DLD (101913453).
- beta-Alanine <=> 3-Oxopropanoate. beta-Alanine + 2-Oxoglutarate <=> 3-Oxopropanoate + L-Glutamate (R00908, EC 2.6.1.19). Catalysed by 4-aminobutyrate aminotransferase / (S)-3-amino-2-methylpropionate transaminase: ABAT (101911658).
- Acetyl-CoA => Malonyl-CoA. ATP + Acetyl-CoA + HCO3- <=> ADP + Orthophosphate + Malonyl-CoA (R00742, EC 6.4.1.2). Catalysed by acetyl-CoA carboxylase / biotin carboxylase 2: ACACB (101913090); acetyl-CoA carboxylase / biotin carboxylase 1: ACACA (101913191).
- Malonyl-CoA => Acetyl-CoA. Malonyl-CoA <=> Acetyl-CoA + CO2 (R00233, EC 4.1.1.9). Catalysed by malonyl-CoA decarboxylase: MLYCD (101914858).
- (S)-Methylmalonyl-CoA => Propanoyl-CoA. (S)-Methylmalonyl-CoA <=> Propanoyl-CoA + CO2 (R00923, EC 4.1.1.-). Catalysed by ethylmalonyl-CoA/methylmalonyl-CoA decarboxylase: ECHDC1 (101918396).
- (S)-Methylmalonate semialdehyde => Propanoyl-CoA. (S)-Methylmalonate semialdehyde + CoA + NAD+ <=> Propanoyl-CoA + CO2 + NADH + H+ (R00935, EC 1.2.1.27). Catalysed by malonate-semialdehyde dehydrogenase (acetylating) / methylmalonate-semialdehyde dehydrogenase: ALDH6A1.
- Succinate <=> Succinyl-CoA. GTP + Succinate + CoA <=> GDP + Orthophosphate + Succinyl-CoA (R00432, EC 6.2.1.4). Catalysed by succinyl-CoA synthetase alpha subunit: SUCLG1 (101923850); succinyl-CoA synthetase beta subunit: SUCLA2 (101913274), SUCLG2 (101920575).
- 2-Hydroxybutanoic acid <=> 2-Oxobutanoate. 2-Hydroxybutanoic acid + NAD+ <=> 2-Oxobutanoate + NADH + H+ (R01000, EC 1.1.1.27). Catalysed by L-lactate dehydrogenase: LDHB (101918523), 101924734.

This pathway is Propanoate metabolism - Falco peregrinus (peregrine falcon).
KEGG pathway fpg00640
Class: Metabolism > Carbohydrate metabolism

Modules complete in this genome
- Propanoyl-CoA metabolism, propanoyl-CoA => succinyl-CoA (M00741)
